FBXW11: predicted functional interactions
Reactome functional interaction network. Organism: Homo sapiens.

FBXW11 has a predicted functional interaction (classifier score) with DCAF7 (0.89), DYNC1H1 (0.90), FOXC1 (0.89), HECTD1 (0.88), IKBKB (0.91), MAP3K5 (0.91), PPM1A (0.88), TACC1 (0.91), VAPA (0.89), WWTR1 (0.91), ZIC2 (0.89).